Ribosome 30S subunit in Rasiella rasia RR4-40

Genome GCF_011044175.1 (Bacteroidota); 21 of 21 orthologous groups present.

- RpsA, Ribosomal protein S1 (COG0539): G5B37_RS02810 (WP_164678531.1, 621 aa)
- RpsB, Ribosomal protein S2 (COG0052): G5B37_RS08810 (WP_164679672.1, 266 aa)
- RpsC, Ribosomal protein S3 (COG0092): G5B37_RS06510 (WP_164679249.1, 240 aa)
- RpsD, Ribosomal protein S4 or related protein (COG0522): G5B37_RS06415 (WP_164679232.1, 201 aa)
- RpsE, Ribosomal protein S5 (COG0098): G5B37_RS06455 (WP_164679238.1, 174 aa)
- RpsF, Ribosomal protein S6 (COG0360): G5B37_RS14920 (WP_164680809.1, 113 aa)
- RpsG, Ribosomal protein S7 (COG0049): G5B37_RS06555 (WP_164679257.1, 158 aa)
- RpsH, Ribosomal protein S8 (COG0096): G5B37_RS06470 (WP_164679241.1, 133 aa)
- RpsI, Ribosomal protein S9 (COG0103): G5B37_RS08805 (WP_164679671.1, 128 aa)
- RpsJ, Ribosomal protein S10 (COG0051): G5B37_RS06545 (WP_092133880.1, 101 aa)
- RpsK, Ribosomal protein S11 (COG0100): G5B37_RS06420 (WP_164679233.1, 132 aa)
- RpsL, Ribosomal protein S12 (COG0048): G5B37_RS06560 (WP_010181934.1, 124 aa)
- RpsM, Ribosomal protein S13 (COG0099): G5B37_RS06425 (WP_164679234.1, 124 aa)
- RpsN, Ribosomal protein S14 (COG0199): G5B37_RS06475 (WP_164679242.1, 89 aa)
- RpsO, Ribosomal protein S15P/S13E (COG0184): G5B37_RS12845 (WP_164680428.1, 89 aa)
- RpsP, Ribosomal protein S16 (COG0228): G5B37_RS07885 (WP_164679497.1, 193 aa)
- RpsQ, Ribosomal protein S17 (COG0186): G5B37_RS06495 (WP_164679246.1, 86 aa)
- RpsR, Ribosomal protein S18 (COG0238): G5B37_RS14925 (WP_164680810.1, 98 aa)
- RpsS, Ribosomal protein S19 (COG0185): G5B37_RS06520 (WP_164679251.1, 92 aa)
- RpsT, Ribosomal protein S20 (COG0268): G5B37_RS06115 (WP_164679174.1, 83 aa)
- RpsU, Ribosomal protein S21 (COG0828): G5B37_RS05615 (WP_164679082.1, 64 aa)
